DTTP biosynthesis in Sandarakinorhabdus cyanobacteriorum

Class: Pyrimidine metabolism. Proteins placed by automatic annotation (unreviewed entries).

Member: thymidylate synthase (EC 2.1.1.45). Genes: thyA (CHU93_06775, A0A255YLT2)
  dUMP + (6R)-5,10-methylene-5,6,7,8-tetrahydrofolate = 7,8-dihydrofolate + dTMP [RHEA:12104]
